L-proline biosynthesis in Haladaptatus paucihalophilus DX253

Class: Amino-acid biosynthesis. Proteins placed by automatic annotation (unreviewed entries).

Sub-pathway: L-glutamate 5-semialdehyde from L-glutamate
Step 1 of 2: glutamate 5-kinase (EC 2.7.2.11). Genes: proB (SAMN05444342_2787, E7QZA1)
  L-glutamate + ATP = L-glutamyl 5-phosphate + ADP [RHEA:14877]
Step 2 of 2: glutamate-5-semialdehyde dehydrogenase (EC 1.2.1.41). Genes: proA (SAMN05444342_2788, E7QZA2)
  L-glutamate 5-semialdehyde + phosphate + NADP(+) = L-glutamyl 5-phosphate + NADPH + H(+) [RHEA:19541]

Sub-pathway: L-proline from L-glutamate 5-semialdehyde
Step 1 of 1: pyrroline-5-carboxylate reductase (EC 1.5.1.2). Genes: proC (SAMN05444342_2786, A0A1M6XA57)
  L-proline + NADP(+) = (S)-1-pyrroline-5-carboxylate + NADPH + 2 H(+) [RHEA:14109]
  L-proline + NAD(+) = (S)-1-pyrroline-5-carboxylate + NADH + 2 H(+) [RHEA:14105]
